Sphingolipid metabolism in Dissoconium aciculare CBS 342.82

Class: Lipid metabolism. Proteins placed by automatic annotation (unreviewed entries).

Other members. Genes: K489DRAFT_39487 (A0A6J3LZH9), K489DRAFT_370653 (A0A6J3M892)
